Regulon: Lus10042646.g targets
Species: Linum usitatissimum
Database: PlantRegMap
Method: promoter motif matches that lie in conserved elements or pass the FunTFBS conservation filter

Targets with a functional binding site (FunTFBS) (29):
Lus10002739.g, Lus10002842.g, Lus10003780.g, Lus10004336.g, Lus10006885.g, Lus10008056.g, Lus10008686.g, Lus10009099.g, Lus10011138.g, Lus10011716.g, Lus10013364.g, Lus10014994.g, Lus10015217.g, Lus10017098.g, Lus10019038.g, Lus10019497.g, Lus10021160.g, Lus10023018.g, Lus10025931.g, Lus10027986.g, Lus10028128.g, Lus10028919.g, Lus10034602.g, Lus10037386.g, Lus10037509.g,
Lus10037820.g, Lus10038785.g, Lus10039087.g, Lus10040528.g
